Organism: Tarenaya hassleriana
Source: PlantRegMap
Method: promoter motif matches that lie in conserved elements or pass the FunTFBS conservation filter

Targets with a functional binding site (FunTFBS) (107):
LOC104798414, LOC104798521, LOC104799096, LOC104799099, LOC104799327, LOC104799501, LOC104799928, LOC104800033, LOC104800192, LOC104800193, LOC104800398, LOC104800476, LOC104800807, LOC104801305, LOC104802463, LOC104803295, LOC104803594, LOC104803876, LOC104803928, LOC104804327, LOC104805049, LOC104805050, LOC104805184, LOC104805249, LOC104805251,
LOC104805326, LOC104805372, LOC104805493, LOC104805627, LOC104805689, LOC104805834, LOC104805851, LOC104806124, LOC104807054, LOC104807732, LOC104807895, LOC104807924, LOC104808089, LOC104808104, LOC104808718, LOC104808932, LOC104809017, LOC104809335, LOC104810083, LOC104810894, LOC104811474, LOC104811550, LOC104811936, LOC104812375, LOC104812517,
LOC104812519, LOC104812654, LOC104813636, LOC104813748, LOC104813750, LOC104814711, LOC104815331, LOC104815451, LOC104815758, LOC104815810, LOC104815987, LOC104816073, LOC104816385, LOC104816395, LOC104817114, LOC104817924, LOC104818173, LOC104818409, LOC104818425, LOC104818763, LOC104819011, LOC104819059, LOC104819509, LOC104819624, LOC104819647,
LOC104819981, LOC104820112, LOC104820406, LOC104820520, LOC104821092, LOC104821415, LOC104821504, LOC104821509, LOC104821514, LOC104821859, LOC104821982, LOC104822010, LOC104822507, LOC104822566, LOC104822568, LOC104822779, LOC104823241, LOC104824352, LOC104824471, LOC104824562, LOC104824662, LOC104824752, LOC104824986, LOC104825037, LOC104825097,
LOC104826111, LOC104826293, LOC104826294, LOC104827013, TRNAD-GUC, TRNAS-UGA, TRNAY-GUA

Targets with a motif in a conserved element (159):
LOC104798440, LOC104798808, LOC104798955, LOC104799021, LOC104799145, LOC104799184, LOC104800212, LOC104800658, LOC104800724, LOC104800725, LOC104800987, LOC104800994, LOC104801002, LOC104801004, LOC104801137, LOC104801409, LOC104801413, LOC104801820, LOC104801821, LOC104802403, LOC104802721, LOC104802779, LOC104803244, LOC104803317, LOC104803861,
LOC104803863, LOC104803996, LOC104804192, LOC104804207, LOC104804376, LOC104804581, LOC104804782, LOC104804784, LOC104804979, LOC104805082, LOC104805083, LOC104805327, LOC104805424, LOC104805587, LOC104805591, LOC104806407, LOC104806409, LOC104806435, LOC104806445, LOC104806989, LOC104807027, LOC104807369, LOC104807370, LOC104807399, LOC104807754,
LOC104807783, LOC104808026, LOC104808679, LOC104808680, LOC104808833, LOC104808931, LOC104809416, LOC104809417, LOC104809436, LOC104809449, LOC104809540, LOC104809869, LOC104810240, LOC104810284, LOC104810800, LOC104810813, LOC104810934, LOC104811367, LOC104811654, LOC104811659, LOC104811932, LOC104811945, LOC104812153, LOC104812342, LOC104812345,
LOC104812355, LOC104812575, LOC104812880, LOC104812885, LOC104813118, LOC104813556, LOC104813596, LOC104813970, LOC104814049, LOC104814136, LOC104814784, LOC104815372, LOC104816262, LOC104816367, LOC104816412, LOC104816575, LOC104816617, LOC104816661, LOC104816803, LOC104816914, LOC104817414, LOC104817519, LOC104817677, LOC104818042, LOC104818153,
LOC104818161, LOC104818178, LOC104818192, LOC104818284, LOC104818319, LOC104818420, LOC104818422, LOC104818732, LOC104818759, LOC104819305, LOC104819578, LOC104819681, LOC104820070, LOC104820162, LOC104820252, LOC104820816, LOC104820875, LOC104821065, LOC104821338, LOC104821402, LOC104821403, LOC104821536, LOC104821731, LOC104822061, LOC104822112,
LOC104822346, LOC104822800, LOC104823169, LOC104823261, LOC104823561, LOC104823576, LOC104823879, LOC104823880, LOC104823988, LOC104824189, LOC104824193, LOC104824400, LOC104824686, LOC104824782, LOC104824834, LOC104825068, LOC104825138, LOC104825447, LOC104825641, LOC104825783, LOC104825811, LOC104826221, LOC104826411, LOC104826426, LOC104826455,
LOC104826539, LOC104826595, LOC104826597, LOC104826634, LOC104826649, LOC104826751, LOC104826752, LOC104827089, LOC104827408

Regulon: LOC104821470 targets
Product: E2F transcription factor-like E2FE
